S-adenosyl-L-methionine biosynthesis in Xenorhabdus koppenhoeferi

Class: Amino-acid biosynthesis. Proteins placed by automatic annotation (unreviewed entries).

Sub-pathway: S-adenosyl-L-methionine from L-methionine
Step 1 of 1: methionine adenosyltransferase (EC 2.5.1.6). Genes: metK (SAMN05421784_101132, A0A1I7ETF9)
  L-methionine + ATP + H2O = S-adenosyl-L-methionine + phosphate + diphosphate [RHEA:21080]
